Pathway: DNA replication - Nocardiopsis exhalans
KEGG pathway nex03030
Organism: Nocardiopsis exhalans (Prokaryotes > Bacteria > Actinomycetota > Nocardiopsis)
Projected from a reference pathway through KEGG orthologs, so not all of it need apply to this organism.
Class: Genetic Information Processing > Replication and repair

A complex network of interacting proteins and enzymes is required for DNA replication. Generally, DNA replication follows a multistep enzymatic pathway. At the DNA replication fork, a DNA helicase (DnaB or MCM complex) precedes the DNA synthetic machinery and unwinds the duplex parental DNA in cooperation with the SSB or RPA. On the leading strand, replication occurs continuously in a 5 to 3 direction, whereas on the lagging strand, DNA replication occurs discontinuously by synthesis and joining of short Okazaki fragments. In prokaryotes, the leading strand replication apparatus consists of a DNA polymerase (pol III core), a sliding clamp (beta), and a clamp loader (gamma delta complex). The DNA primase (DnaG) is needed to form RNA primers. Normally, during replication of the lagging-strand DNA template, an RNA primer is removed either by an RNase H or by the 5 to 3 exonuclease activity of DNA pol I, and the DNA ligase joins the Okazaki fragments. In eukaryotes, three DNA polymerases (alpha, delta, and epsilon) have been identified. DNA primase forms a permanent complex with DNA polymerase alpha. PCNA and RFC function as a clamp and a clamp loader. FEN 1 and RNase H1 remove the RNA from the Okazaki fragments and DNA ligase I joins the DNA.

Genes:
  NE857_04405: DNA polymerase III subunit epsilon [K02342; EC 2.7.7.7]
  NE857_07815: exonuclease domain-containing protein [K02342; EC 2.7.7.7]
  NE857_08465: 3'-5' exonuclease [K02342; EC 2.7.7.7]
  NE857_09090: 3'-5' exonuclease [K02342; EC 2.7.7.7]
  NE857_17050: exonuclease domain-containing protein [K02342; EC 2.7.7.7]
  NE857_19225: 3'-5' exonuclease [K02342; EC 2.7.7.7]
  NE857_21955: 3'-5' exonuclease [K02342; EC 2.7.7.7]
  NE857_23595: DEDD exonuclease domain-containing protein [K02342; EC 2.7.7.7]
  dnaE (NE857_11660): DNA polymerase III subunit alpha [K02337; EC 2.7.7.7]
  NE857_01080: DNA polymerase III subunit gamma and tau [K02343; EC 2.7.7.7]
  NE857_04365: DNA polymerase III subunit delta' [K02341; EC 2.7.7.7]
  holA (NE857_10505): DNA polymerase III subunit delta [K02340; EC 2.7.7.7]
  dnaN (NE857_00255): DNA polymerase III subunit beta [K02338; EC 2.7.7.7]
  dnaN (NE857_00815): DNA polymerase III subunit beta [K02338; EC 2.7.7.7]
  dnaB (NE857_00985): replicative DNA helicase [K02314; EC 5.6.2.3]
  NE857_00960: single-stranded DNA-binding protein [K03111]
  NE857_09405: single-stranded DNA-binding protein [K03111]
  NE857_21845: hypothetical protein [K03111]
  NE857_23070: single-stranded DNA-binding protein [K03111]
  rnhA (NE857_16205): ribonuclease HI [K03469; EC 3.1.26.4]
  NE857_20775: histidine phosphatase family protein [K22316; EC 3.1.26.4, 3.1.3.73]
  NE857_25035: ribonuclease HII [K03470; EC 3.1.26.4]
  ligA (NE857_06845): NAD-dependent DNA ligase LigA [K01972; EC 6.5.1.2]
